MapMan bin: External stimuli response > symbiont > symbiosis signalling pathway > transcription factor (ERN1)
Species: Arabidopsis thaliana
Database: MapMan bin assignment (PLAZA 5.0)
Identifier: 26.10.1.7
Parent bin: External stimuli response > symbiont > symbiosis signalling pathway

Genes assigned to this bin (1):
- RAP2.11 (uncharacterized protein)
